Glycogen biosynthesis in Stutzerimonas nosocomialis

Class: Glycan biosynthesis. Proteins placed by automatic annotation (unreviewed entries).

Member: starch synthase (EC 2.4.1.21). Genes: glgA (DN820_20325, A0A5R9Q927)
  [(1->4)-alpha-D-glucosyl](n) + ADP-alpha-D-glucose = [(1->4)-alpha-D-glucosyl](n+1) + ADP + H(+) [RHEA:18189]
Other members. Genes: glgB (DN820_15040, A0A5R9QCX9)
